Molybdopterin biosynthesis in Micromonospora carbonacea

Class: Cofactor biosynthesis. Proteins placed by automatic annotation (unreviewed entries).

Member: molybdopterin molybdotransferase (EC 2.10.1.1). Genes: GA0070563_112321 (A0A1C5AFI3), GA0070563_116102 (A0A1C5AQT9)
  adenylyl-molybdopterin + molybdate = Mo-molybdopterin + AMP + H(+) [RHEA:35047]
Member: GTP 3',8-cyclase (EC 4.1.99.22). Genes: moaA (GA0070563_11689, A0A1C5AR33)
  GTP + AH2 + S-adenosyl-L-methionine = (8S)-3',8-cyclo-7,8-dihydroguanosine 5'-triphosphate + 5'-deoxyadenosine + L-methionine + A + H(+) [RHEA:49576]
Member: cyclic pyranopterin monophosphate synthase (EC 4.6.1.17). Genes: moaC (GA0070563_116104, A0A1C5AQL2)
  (8S)-3',8-cyclo-7,8-dihydroguanosine 5'-triphosphate = cyclic pyranopterin phosphate + diphosphate [RHEA:49580]
